L-homocysteine biosynthesis in Flavobacterium sangjuense

Class: Amino-acid biosynthesis. Proteins placed by automatic annotation (unreviewed entries).

Sub-pathway: L-homocysteine from S-adenosyl-L-homocysteine
Step 1 of 1: adenosylhomocysteinase (EC 3.13.2.1). Genes: ahcY (GS03_00371, A0A4P7PQ35)
  S-adenosyl-L-homocysteine + H2O = L-homocysteine + adenosine [RHEA:21708]
